L-alanine degradation via dehydrogenase pathway in Acidaminobacter hydrogenoformans DSM 2784

Class: Amino-acid degradation. Proteins placed by automatic annotation (unreviewed entries).

Sub-pathway: NH(3) and pyruvate from L-alanine
Step 1 of 1: alanine dehydrogenase (EC 1.4.1.1). Genes: SAMN03080599_01367 (A0A1G5RX15)
  L-alanine + NAD(+) + H2O = pyruvate + NH4(+) + NADH + H(+) [RHEA:18405]
